2841596.3 (emmamglass/ProbioticsAndWomensHealth): Histidine metabolism
Organism: Hallella faecis
14 reactions and 14 genes.
The model file names no subsystems; reactions are grouped by the subsystem or pathway that their identifiers have in BiGG, VMH, KEGG or MetaCyc, so a group may be only a fragment of its pathway.
Identifiers like pdn:HMPREF9137_1320 are KEGG genes, often of other species, which seem to stand in for this genome's matching genes.

1. 4-imidazolone-5-propanoate amidohydrolase (rxn01642_c), EC 3.5.2.7
   4-Imidazolone-5-propanoate + H2O → N-Formimino-L-glutamate  (cytosol)
   Genes: pdn:HMPREF9137_1320

2. 5-Formiminotetrahydrofolate:L-glutamate N-formiminotransferase (rxn01641_c), EC 2.1.2.5
   5-Formiminotetrahydrofolate + L-Glutamate ⇌ Tetrahydrofolate + N-Formimino-L-glutamate  (cytosol)
   Genes: pje:CRM71_10935

3. 4,5-Dihydro-4-oxo-5-imidazolepropanoate hydro-lyase (rxn02085_c), EC 4.2.1.49
   4-Imidazolone-5-propanoate ⇌ Urocanate + H2O  (cytosol)
   Genes: pfus:ADJ77_09615

4. Phosphoribosyladenosine Triphosphate:Pyrophosphate Phosphoribosyltransferase (rxn19213_c), EC 2.4.2.17
   ATP + PRPP → Phosphoribosyl-ATP + PPi + H+  (cytosol)
   Genes: pdt:Prede_0672

5. Phosphoribosyl-Atp Pyrophosphatase (rxn19898_c), EC 3.6.1.31
   H2O + Phosphoribosyl-ATP → Phosphoribosyl-AMP + PPi + 2 H+  (cytosol)
   Genes: pdt:Prede_0594

6. 1-(5-phospho-D-ribosyl)-AMP 1,6-hydrolase (rxn30697_c), EC 3.5.4.19
   H2O + Phosphoribosyl-AMP ⇌ phosphoribosylformiminoaicar-phosphate  (cytosol)
   Genes: pdt:Prede_0594

7. 1-(5-Phosphoribosyl)-5-[(5-Phosphoribosylamino)Methylideneamino]Imidazole-4-Carboxamide Ketol-Isomerase (rxn20608_c), EC 5.3.1.16
   phosphoribosylformiminoaicar-phosphate ⇌ phosphoribulosylformimino-AICAR-phosphate  (cytosol)
   Genes: pdt:Prede_0592

8. GLUTAMIDOTRANS-RXN (rxn19830_c), EC 2.4.2.-, 4.1.3.-, 4.3.2.10
   phosphoribulosylformimino-AICAR-phosphate + L-Glutamine → D-erythro-imidazol-glycerol-phosphate + AICAR + L-Glutamate + H+  (cytosol)
   Genes: pdt:Prede_0593 or pdt:Prede_0591

9. 5-Amino-2-oxopentanoate:2-oxoglutarate aminotransferase (rxn38148_c), EC 2.6.1.9
   imidazole acetol-phosphate + L-Glutamate ⇌ L-histidinol-phosphate + 2-Oxoglutarate  (cytosol)
   Genes: pdt:Prede_0674

10. HISTIDPHOS-RXN (rxn30698_c), EC 3.1.3.15
   H2O + L-histidinol-phosphate → Phosphate + L-Histidinol  (cytosol)
   Genes: pdt:Prede_1796 or cbac:JI75_03240

11. Histidinol dehydrogenase (rxn19896_c), EC 1.1.1.23
   L-Histidinol + NAD ⇌ NADH + H+ + L-Histidinal  (cytosol)
   Genes: pdt:Prede_0673 or tpi:TREPR_3204

12. Histidinal dehydrogenase (rxn19892_c), EC 1.1.1.23
   L-Histidinal + H2O + NAD ⇌ L-Histidine + NADH + 2 H+  (cytosol)
   Genes: pdt:Prede_0673 or tpi:TREPR_3204

13. L-Histidine Ammonia-Lyase (Urocanate-Forming) (rxn00867_c), EC 4.3.1.3
   L-Histidine → Urocanate + NH3  (cytosol)
   Genes: pje:CRM71_10925

14. D-erythro-1-(Imidazol-4-yl)glycerol 3-phosphate hydro-lyase (rxn30708_c), EC 4.2.1.19
   D-erythro-imidazol-glycerol-phosphate → H2O + imidazole acetol-phosphate  (cytosol)
   Genes: pdt:Prede_1796